A KEGG organism pathway
Organism: Streptococcus gallolyticus UCN34 (Prokaryotes > Bacteria > Bacilli > Streptococcus)
Derived from the reference map by orthology, which does not show that the pathway is active here.

[Genes]
  GALLO_0414: putative amino acid ABC transporter substrate binding protein [K02424]
  GALLO_1845: putative amino acid ABC transporter, substrate-binding protein [K02424]
  sigA (GALLO_1384): RNA polymerase major sigma factor [K03086]

Name of this pathway: Flagellar assembly - Streptococcus gallolyticus UCN34
KEGG pathway sga02040
Class: Cellular Processes > Cell motility
